One subsystem of EMBL GEMs Methylophaga muralis Bur 1, a genome-scale metabolic model of Methylophaga muralis Bur 1: 22 reactions and 11 genes.
The model file names no subsystems; reactions are grouped by the subsystem or pathway that their identifiers have in BiGG, VMH, KEGG or MetaCyc, so a group may be only a fragment of its pathway.

reaction | equation | compartment | EC | gene rule | PMID
3OXOADPt LPAREN ex RPAREN | 3-Oxoadipate [extracellular space] <=> 3-Oxoadipate [periplasm] | several | - | - | -
4-Hydroxybenzoate transport (extracellular) | 4-Hydroxybenzoate [extracellular space] <=> 4-Hydroxybenzoate [periplasm] | several | - | WP_069296243.1 or WP_084003062.1 | -
Butanol transport via diffusion (extracellular to periplasm) | Butanol [extracellular space] <=> Butanol [periplasm] | several | - | WP_069296243.1 or WP_084003062.1 | -
Cromate transport via diffusion (extracellular to periplasm) | Chromate [extracellular space] <=> Chromate [periplasm] | several | - | WP_069296243.1 or WP_084003062.1 | -
Fatty acid (dodecanoate) transport via facilitated irreversible diffusion (extracellular to periplasm) | Dodecanoate (n-C12:0) [extracellular space] => Dodecanoate (n-C12:0) [periplasm] | several | - | WP_084002865.1 | -
Doxorubicin transport via TolC system | Doxorubicin [periplasm] + H+ [periplasm] => H+ [cytosol] + Doxorubicin [extracellular space] | several | - | (WP_069294705.1 and WP_069294927.1 and WP_069296113.1) or (WP_069294762.1 and WP_069294927.1 and WP_069296113.1) | -
Fe-enterobactin transport via ton system (extracellular) | Fe-enterobactin [extracellular space] + H+ [periplasm] => H+ [cytosol] + Fe-enterobactin [periplasm] | several | - | - | -
Guanine transport via diffusion (extracellular to periplasm) | Guanine [extracellular space] <=> Guanine [periplasm] | several | - | WP_069296243.1 or WP_084003062.1 | -
Hexadecanoate transport via facilitated irreversible diffusion (extracellular to periplasm) | Hexadecanoate (n-C16:0) [extracellular space] => Hexadecanoate (n-C16:0) [periplasm] | several | - | WP_084002865.1 | -
Hexadecenoate transport via facilitated irreversible diffusion (extracellular to periplasm) | Hexadecenoate (n-C16:1) [extracellular space] => Hexadecenoate (n-C16:1) [periplasm] | several | - | WP_084002865.1 | -
KDO(2)-lipid IV A transport via vector (periplasm to extracellular) | KDO(2)-lipid IV(A) [periplasm] => KDO(2)-lipid IV(A) [extracellular space] | several | - | - | -
Octadecanoate transport via facilitated irreversible diffusion (extracellular to periplasm) | Octadecanoate (n-C18:0) [extracellular space] => Octadecanoate (n-C18:0) [periplasm] | several | - | WP_084002865.1 | -
Octadecenoate (n-C18:1) transport via facilitated irreversible diffusion (extracellular to periplasm) | Octadecenoate (n-C18:1) [extracellular space] => Octadecenoate (n-C18:1) [periplasm] | several | - | WP_084002865.1 | -
Protoheme transport irreversible out via diffusion (periplasm to extracellular) | Protoheme [periplasm] => Protoheme [extracellular space] | several | - | - | -
Salmochelin S4 Fe III transport via ton system extracellular | H+ [periplasm] + Salmochelin-S4-Fe-III [extracellular space] => H+ [cytosol] + Salmochelin-S4-Fe-III [periplasm] | several | - | WP_069296150.1 and WP_069296528.1 and WP_069296540.1 and WP_084003043.1 | -
Toluene  outer membrane porin transport | Toluene [extracellular space] <=> Toluene [periplasm] | several | - | WP_069296243.1 or WP_084003062.1 | -
Tetradecanoate transport via facilitated irreversible diffusion (extracellular to periplasm) | Tetradecanoate (n-C14:0) [extracellular space] => Tetradecanoate (n-C14:0) [periplasm] | several | - | WP_084002865.1 | -
Tetradecenoate transport via facilitated irreversible diffusion (extracellular to periplasm) | Tetradecenoate (n-C14:1) [extracellular space] => Tetradecenoate (n-C14:1) [periplasm] | several | - | WP_084002865.1 | -
Novobiocin transport via diffusion (extracellular to periplasm) | Novobiocin [extracellular space] <=> Novobiocin [periplasm] | several | - | none (spontaneous) | -
Novobiocin transport via TolC system | H+ [periplasm] + Novobiocin [periplasm] => H+ [cytosol] + Novobiocin [extracellular space] | several | - | (WP_069294705.1 and WP_069294927.1 and WP_069296113.1) or (WP_069294762.1 and WP_069294927.1 and WP_069296113.1) | -
Rifampin transport via diffusion (extracellular to periplasm) | Rifampin [extracellular space] <=> Rifampin [periplasm] | several | - | none (spontaneous) | -
Rifampin transport via TolC system | H+ [periplasm] + Rifampin [periplasm] => H+ [cytosol] + Rifampin [extracellular space] | several | - | (WP_069294705.1 and WP_069294927.1 and WP_069296113.1) or (WP_069294762.1 and WP_069294927.1 and WP_069296113.1) | -

Subsystem: Transport, Outer Membrane